Vibrio_splendidus_S43_bc38__testmultiplegenomes_RAST_fbamodel_SEED_model (TheMEMOLab/SalmonMicrobialGenomeAtlas_SMGA): Phenylalanine, tyrosine and tryptophan biosynthesis
Organism: Vibrio splendidus
20 reactions and 18 genes.
The model file names no subsystems; reactions are grouped by the subsystem or pathway that their identifiers have in BiGG, VMH, KEGG or MetaCyc, so a group may be only a fragment of its pathway.

1. ATP:shikimate 3-phosphotransferase, EC 2.7.1.71
   ATP + Shikimate → ADP + H+ + 3-phosphoshikimate  (cytosol_0)
   Genes: Vibrio_splendidus_S43_bc38__testmultiplegenomes.RAST.CDS.230

2. Phosphoenolpyruvate 3 phosphoshikimate 5 O 1 carboxyvinyl transferase, EC 2.5.1.19
   Phosphoenolpyruvate + 3-phosphoshikimate ⇌ Phosphate + 5-O--1-Carboxyvinyl-3-phosphoshikimate  (cytosol_0)
   Genes: Vibrio_splendidus_S43_bc38__testmultiplegenomes.RAST.CDS.2715 or Vibrio_splendidus_S43_bc38__testmultiplegenomes.RAST.CDS.1125

3. 5 O 1 Carboxyvinyl 3 phosphoshikimate phosphate lyase chorismate forming, EC 4.2.3.5
   5-O--1-Carboxyvinyl-3-phosphoshikimate → Phosphate + Chorismate  (cytosol_0)
   Genes: Vibrio_splendidus_S43_bc38__testmultiplegenomes.RAST.CDS.894

4. Chorismate pyruvate-lyase (amino-accepting), EC 4.1.3.27
   L-Glutamine + Chorismate → Pyruvate + L-Glutamate + H+ + Anthranilate  (cytosol_0)
   Genes: Vibrio_splendidus_S43_bc38__testmultiplegenomes.RAST.CDS.1207 and Vibrio_splendidus_S43_bc38__testmultiplegenomes.RAST.CDS.1206

5. N 5 Phospho D ribosylanthranilate pyrophosphate phosphoribosyl transferase, EC 2.4.2.18
   Anthranilate + PRPP → PPi + H+ + N-5-phosphoribosyl-anthranilate  (cytosol_0)
   Genes: Vibrio_splendidus_S43_bc38__testmultiplegenomes.RAST.CDS.1205

6. N-(5-Phospho-beta-D-ribosyl)anthranilate ketol-isomerase, EC 5.3.1.24
   N-5-phosphoribosyl-anthranilate ⇌ 1-(2-carboxyphenylamino)-1-deoxyribulose 5-phosphate  (cytosol_0)
   Genes: Vibrio_splendidus_S43_bc38__testmultiplegenomes.RAST.CDS.1204

7. 1 2 Carboxyphenylamino 1 deoxy D ribulose 5 phosphate carboxy lyasecyclizing, EC 4.1.1.48
   H+ + 1-(2-carboxyphenylamino)-1-deoxyribulose 5-phosphate → H2O + CO2 + Indoleglycerol phosphate  (cytosol_0)
   Genes: Vibrio_splendidus_S43_bc38__testmultiplegenomes.RAST.CDS.1204

8. 1S 2R 1 C indol 3 ylglycerol 3 phosphate D glyceraldehyde 3 phosphate lyase, EC 4.1.2.8, 4.2.1.20
   Indoleglycerol phosphate ⇌ Glyceraldehyde3-phosphate + indol  (cytosol_0)
   Genes: Vibrio_splendidus_S43_bc38__testmultiplegenomes.RAST.CDS.1202 and Vibrio_splendidus_S43_bc38__testmultiplegenomes.RAST.CDS.1203

9. L serine hydro lyase adding indole L tryptophan forming, EC 4.2.1.122, 4.2.1.20
   L-Serine + indol → H2O + L-Tryptophan  (cytosol_0)
   Genes: Vibrio_splendidus_S43_bc38__testmultiplegenomes.RAST.CDS.1203 and Vibrio_splendidus_S43_bc38__testmultiplegenomes.RAST.CDS.1202

10. Chorismate pyruvatemutase, EC 5.4.99.5
   Chorismate → Prephenate  (cytosol_0)
   Genes: (Vibrio_splendidus_S43_bc38__testmultiplegenomes.RAST.CDS.2707 or Vibrio_splendidus_S43_bc38__testmultiplegenomes.RAST.CDS.2715) or (Vibrio_splendidus_S43_bc38__testmultiplegenomes.RAST.CDS.2707 or Vibrio_splendidus_S43_bc38__testmultiplegenomes.RAST.CDS.1326)

11. Prephenate:NAD+ oxidoreductase(decarboxylating), EC 1.3.1.12
   NAD + Prephenate → NADH + CO2 + p-hydroxyphenylpyruvate  (cytosol_0)
   Genes: Vibrio_splendidus_S43_bc38__testmultiplegenomes.RAST.CDS.2715 or Vibrio_splendidus_S43_bc38__testmultiplegenomes.RAST.CDS.1125

12. Prephenate:NADP+ oxidoreductase(decarboxylating), EC 1.3.1.13
   NADP + Prephenate → NADPH + CO2 + p-hydroxyphenylpyruvate  (cytosol_0)
   Genes: Vibrio_splendidus_S43_bc38__testmultiplegenomes.RAST.CDS.2715

13. prephenate hydro lyase decarboxylating phenylpyruvate forming, EC 4.2.1.51, 4.2.1.91
   H+ + Prephenate → H2O + CO2 + Phenylpyruvate  (cytosol_0)
   Genes: (Vibrio_splendidus_S43_bc38__testmultiplegenomes.RAST.CDS.2707 or Vibrio_splendidus_S43_bc38__testmultiplegenomes.RAST.CDS.2715) or (Vibrio_splendidus_S43_bc38__testmultiplegenomes.RAST.CDS.2707 or Vibrio_splendidus_S43_bc38__testmultiplegenomes.RAST.CDS.1326)

14. chorismate pyruvate lyase amino accepting anthranilate forming, EC 4.1.3.27
   NH3 + Chorismate → H2O + Pyruvate + H+ + Anthranilate  (cytosol_0)
   Genes: Vibrio_splendidus_S43_bc38__testmultiplegenomes.RAST.CDS.1206 and Vibrio_splendidus_S43_bc38__testmultiplegenomes.RAST.CDS.1207

15. Shikimate NADP plus 3 oxidoreductase, EC 1.1.1.25, 1.1.1.282
   NADP + Shikimate ⇌ NADPH + H+ + 3-Dehydroshikimate  (cytosol_0)
   Genes: Vibrio_splendidus_S43_bc38__testmultiplegenomes.RAST.CDS.3212

16. L arogenate hydro lyase decarboxylating L phenylalanine forming, EC 4.2.1.51, 4.2.1.91
   H+ + Pretyrosine → H2O + CO2 + L-Phenylalanine  (cytosol_0)
   Genes: Vibrio_splendidus_S43_bc38__testmultiplegenomes.RAST.CDS.1326

17. Phosphoenolpyruvate D erythrose 4 phosphate C 1 carboxyvinyltransferase phosphate hydrolysing 2 carboxy 2 oxoethyl forming, EC 2.5.1.54, 4.1.2.15
   H2O + Phosphoenolpyruvate + D-Erythrose4-phosphate → Phosphate + DAHP  (cytosol_0)
   Genes: Vibrio_splendidus_S43_bc38__testmultiplegenomes.RAST.CDS.3849 or Vibrio_splendidus_S43_bc38__testmultiplegenomes.RAST.CDS.1505 or Vibrio_splendidus_S43_bc38__testmultiplegenomes.RAST.CDS.2716

18. 2 Dehydro 3 deoxy D arabino heptonate 7 phosphate phosphate lyase cyclyzing, EC 4.2.3.4
   DAHP → Phosphate + 5-Dehydroquinate  (cytosol_0)
   Genes: Vibrio_splendidus_S43_bc38__testmultiplegenomes.RAST.CDS.231

19. 3-Dehydroquinate hydro-lyase, EC 4.2.1.10
   5-Dehydroquinate → H2O + 3-Dehydroshikimate  (cytosol_0)
   Genes: Vibrio_splendidus_S43_bc38__testmultiplegenomes.RAST.CDS.157

20. L-arogenate:NAD+ oxidoreductase, EC 1.3.1.43, 1.3.1.79
   NAD + Pretyrosine → NADH + CO2 + L-Tyrosine  (cytosol_0)
   Genes: Vibrio_splendidus_S43_bc38__testmultiplegenomes.RAST.CDS.2715